Coenzyme A biosynthesis in Gordonia soli NBRC 108243

Class: Cofactor biosynthesis. Proteins placed by automatic annotation (unreviewed entries).

Sub-pathway: CoA from (R)-pantothenate
Step 1 of 5: pantothenate kinase (EC 2.7.1.33). Genes: coaX (GS4_11_03930, M0QIJ0), coaA (GS4_35_00460, M0QP85)
  (R)-pantothenate + ATP = (R)-4'-phosphopantothenate + ADP + H(+) [RHEA:16373]
Step 3 of 5: phosphopantothenoylcysteine decarboxylase (EC 4.1.1.36); phosphopantothenate--cysteine ligase (CTP) (EC 6.3.2.5). Genes: coaBC (GS4_18_00750, M0QMZ8)
  N-[(R)-4-phosphopantothenoyl]-L-cysteine + H(+) = (R)-4'-phosphopantetheine + CO2 [RHEA:16793]
  (R)-4'-phosphopantothenate + L-cysteine + CTP = N-[(R)-4-phosphopantothenoyl]-L-cysteine + CMP + diphosphate + H(+) [RHEA:19397]
Step 4 of 5: pantetheine-phosphate adenylyltransferase (EC 2.7.7.3). Genes: coaD (GS4_20_00890, M0QKQ1)
  (R)-4'-phosphopantetheine + ATP + H(+) = 3'-dephospho-CoA + diphosphate [RHEA:19801]
Step 5 of 5: dephospho-CoA kinase (EC 2.7.1.24). Genes: coaE (GS4_29_00030, M0QND5)
  3'-dephospho-CoA + ATP = ADP + CoA + H(+) [RHEA:18245]
